UMP biosynthesis via salvage pathway in Oxylabes madagascariensis

Class: Pyrimidine metabolism. Proteins placed by automatic annotation (unreviewed entries).

Sub-pathway: UMP from uridine
Step 1 of 1: uridine/cytidine kinase (EC 2.7.1.48). Genes: Uck1 (OXYMAD_R04050, A0A7L2R955)
  uridine + ATP = UMP + ADP + H(+) [RHEA:16825]
  cytidine + ATP = CMP + ADP + H(+) [RHEA:24674]

Sub-pathway: uracil from uridine (phosphorylase route)
Step 1 of 1: uridine phosphorylase (EC 2.4.2.3); pyrimidine-nucleoside phosphorylase (EC 2.4.2.2). Genes: Upp1 (OXYMAD_R05676, A0A7L2R3F1)
  uridine + phosphate = alpha-D-ribose 1-phosphate + uracil [RHEA:24388]
